Pantothenate/CoA biosynthesis in Aquidulcibacter paucihalophilus 19MK03-0.1R-21

Genome GCA_030285985.1 (Alphaproteobacteria); 6 of 13 orthologous groups present.

- PanB, Ketopantoate hydroxymethyltransferase (COG0413; EC 2.1.2.11): KB221_09915 (WIY68414.1, 278 aa)
  (6R)-5,10-methylene-5,6,7,8-tetrahydrofolate + 3-methyl-2-oxobutanoate + H2O = 2-dehydropantoate + (6S)-5,6,7,8-tetrahydrofolate
- PanD, Aspartate 1-decarboxylase (COG0853; EC 4.1.1.11): KB221_12575 (WIY68910.1, 118 aa)
  L-aspartate + H(+) = beta-alanine + CO2
- PanC, Pantothenate synthetase (pantoate--beta-alanine ligase, AMP-forming) (COG0414; EC 6.3.2.1): KB221_09200 (WIY68279.1, 290 aa)
  (R)-pantoate + beta-alanine + ATP = (R)-pantothenate + AMP + diphosphate + H(+)
- CoaBC, Phosphopantothenoylcysteine synthetase (COG0452; EC 4.1.1.36;EC 6.3.2.5): KB221_01025 (WIY69621.1, 408 aa)
  N-[(R)-4-phosphopantothenoyl]-L-cysteine + H(+) = (R)-4'-phosphopantetheine + CO2; (R)-4'-phosphopantothenate + L-cysteine + CTP = N-[(R)-4-phosphopantothenoyl]-L-cysteine + CMP + diphosphate + H(+)
- CoaD, Phosphopantetheine adenylyltransferase (COG0669; EC 2.7.7.3): KB221_07785 (WIY68017.1, 160 aa)
  (R)-4'-phosphopantetheine + ATP + H(+) = 3'-dephospho-CoA + diphosphate
- CoaE, Dephospho-CoA kinase (COG0237; EC 2.7.1.24): KB221_01135 (WIY69642.1, 213 aa)
  3'-dephospho-CoA + ATP = ADP + CoA + H(+)
Not found in this genome: PanE (COG1893), GadA (COG0076), aPPS (COG1701), CoaA (COG1072), PanK (COG5146), PoK (COG1829), CAB4 (COG1019)
